Pathway: Cationic antimicrobial peptide (CAMP) resistance - Halomicrobium sp. LC1Hm
KEGG pathway hall01503
Organism: Halomicrobium sp. LC1Hm (Prokaryotes > Archaea > Methanobacteriota > Halomicrobium)
The steps and any description are KEGG's general ones. This genome's genes are matched to them by orthology.
Class: Human Diseases > Drug resistance: antimicrobial

[Genes]
  degQ (LC1Hm_1862): Serine protease Do (heat-shock protein) [K04771; EC 3.4.21.107]
  ppiB (LC1Hm_0736): Peptidyl-prolyl cis-trans isomerase cyclophilin type [K03767; EC 5.2.1.8]
